Carbohydrate-active enzymes of one genome, by CAZy family (locus or protein name [GenBank protein]).
Glycoside Hydrolases (GH) in 46 proteins; GlycosylTransferases (GT) in 49 proteins; Polysaccharide Lyases (PL) in 6 proteins; Carbohydrate Esterases (CE) in 5 proteins; Carbohydrate-Binding Modules (CBM) in 10 proteins

GH1
  NCTC2676_1_00269 [VDR31016.1]
  NCTC2676_1_02524 (Bglb_2) [VDR33214.1]
GH3
  NCTC2676_1_00222 (Bglb_1) [VDR30972.1]
  NCTC2676_1_01574 (BglX) [VDR32283.1]
GH4
  NCTC2676_1_02260 (PagL) [VDR32955.1]
GH10
  NCTC2676_1_01575 (XlnA) [VDR32284.1]
  NCTC2676_1_02610 (XynZ) [VDR33299.1]
GH13
  NCTC2676_1_00458 (Tres_2) (fragment) [VDR31198.1]
  NCTC2676_1_00456 (Glge1) [VDR31196.1]
  NCTC2676_1_00689 (Amy_1) (fragment) [VDR31420.1]
  NCTC2676_1_00457 (Tres_1) (fragment) [VDR31197.1]
  NCTC2676_1_00627 (Mall_1) [VDR31358.1]
  NCTC2676_1_00454 (Glgx_1) [VDR31194.1]
  NCTC2676_1_00690 (Amy_2) (fragment) [VDR31421.1]
  NCTC2676_1_02822 (NplT) [VDR33507.1]
  NCTC2676_1_02217 (AmS) [VDR32912.1]
  NCTC2676_1_02635 (TvaI) [VDR33324.1]
  NCTC2676_1_02266 (TreY) [VDR32961.1]
  NCTC2676_1_02639 (Mall_2) [VDR33328.1]
GH15
  NCTC2676_1_00144 [VDR30894.1]
  NCTC2676_1_02830 [VDR33514.1]
GH18+CBM5+CBM5
  NCTC2676_1_00209 (ChiA) [VDR30959.1]
GH25
  NCTC2676_1_02011 (AcM) [VDR32707.1]
GH26
  NCTC2676_1_00629 [VDR31360.1]
  NCTC2676_1_02753 (Celh_1) [VDR33438.1]
  NCTC2676_1_02781 (Celh_2) [VDR33466.1]
GH31
  NCTC2676_1_00609 (YicI) [VDR31340.1]
GH36
  NCTC2676_1_01981 (RafA) [VDR32678.1]
GH42
  NCTC2676_1_00170 (B-galIII) [VDR30920.1]
  NCTC2676_1_02213 [VDR32908.1]
  NCTC2676_1_02221 (BgaB) [VDR32916.1]
GH43
  NCTC2676_1_00072 (AbnA) [VDR30823.1]
GH51
  NCTC2676_1_02491 (AbfA) [VDR33181.1]
GH55
  NCTC2676_1_00597 [VDR31328.1]
GH65
  NCTC2676_1_02856 (KojP) [VDR33540.1]
GH76
  NCTC2676_1_00357 [VDR31102.1]
GH77
  NCTC2676_1_02786 (MalQ) [VDR33471.1]
GH114
  NCTC2676_1_02388 [VDR33082.1]
GH159
  NCTC2676_1_02977 [VDR33661.1]
GH184
  NCTC2676_1_02121 [VDR32816.1]
GHnc+CBM50
  NCTC2676_1_00547 [VDR31279.1]
GT1
  NCTC2676_1_01525 [VDR32234.1]
GT2
  NCTC2676_1_00630 (BcsA) [VDR31361.1]
  NCTC2676_1_01198 [VDR31917.1]
  NCTC2676_1_01380 [VDR32093.1]
  NCTC2676_1_00210 (PgaC) [VDR30960.1]
  NCTC2676_1_00798 (Icaa_1) [VDR31528.1]
  NCTC2676_1_01925 (Glft1_1) [VDR32624.1]
  NCTC2676_1_01715 (Tagf_1) [VDR32418.1]
  NCTC2676_1_02810 (Icaa_2) [VDR33495.1]
  NCTC2676_1_02015 (fragment) [VDR32711.1]
  NCTC2676_1_02028 (Glft2) [VDR32724.1]
  NCTC2676_1_02023 (fragment) [VDR32719.1]
  NCTC2676_1_01928 (Glft1_2) [VDR32627.1]
  NCTC2676_1_02971 [VDR33655.1]
GT4
  NCTC2676_1_00824 (MfpsA) [VDR31553.1]
  NCTC2676_1_01526 (fragment) [VDR32235.1]
  NCTC2676_1_01528 (Msha_2) [VDR32237.1]
  NCTC2676_1_01451 (Msha_1) [VDR32164.1]
  NCTC2676_1_01342 (GlgA) [VDR32057.1]
  NCTC2676_1_00816 (fragment) [VDR31545.1]
  NCTC2676_1_01527 (fragment) [VDR32236.1]
  NCTC2676_1_00907 (Mgta_2) [VDR31634.1]
  NCTC2676_1_00862 (Mgta_1) [VDR31591.1]
  NCTC2676_1_02018 [VDR32714.1]
  NCTC2676_1_01798 (Msha_4) [VDR32498.1]
  NCTC2676_1_01725 (Tage_3) [VDR32428.1]
  NCTC2676_1_01731 (fragment) [VDR32434.1]
  NCTC2676_1_01717 (Tage_1) [VDR32420.1]
  NCTC2676_1_01730 (Msha_3) [VDR32433.1]
  NCTC2676_1_01724 (Tage_2) [VDR32427.1]
  NCTC2676_1_01716 (Tagf_2) [VDR32419.1]
  NCTC2676_1_03036 (Msha_5) [VDR33719.1]
GT9
  NCTC2676_1_01802 (Rfaf_2) [VDR32502.1]
  NCTC2676_1_01800 (RfaQ) [VDR32500.1]
  NCTC2676_1_01794 (Rfaf_1) [VDR32494.1]
GT20
  NCTC2676_1_00471 (OtsA) [VDR31207.1]
GT28
  NCTC2676_1_01087 (MurG) [VDR31807.1]
GT35
  NCTC2676_1_00455 (MalP) [VDR31195.1]
GT39
  NCTC2676_1_00787 [VDR31517.1]
GT51
  NCTC2676_1_02592 (PonA) [VDR33282.1]
GT87
  NCTC2676_1_02397 [VDR33088.1]
GT119
  NCTC2676_1_01086 (Ftsw_3) [VDR31806.1]
  NCTC2676_1_00067 (Ftsw_2) [VDR30818.1]
  NCTC2676_1_00021 (Ftsw_1) [VDR30774.1]
GTnc
  NCTC2676_1_00776 (fragment) [VDR31506.1]
  NCTC2676_1_00612 [VDR31343.1]
  NCTC2676_1_01791 [VDR32491.1]
  NCTC2676_1_01799 [VDR32499.1]
  NCTC2676_1_02016 [VDR32712.1]
PL11
  NCTC2676_1_02228 (YesW) [VDR32923.1]
PL31
  NCTC2676_1_00800 [VDR31530.1]
  NCTC2676_1_00802 (fragment) [VDR31532.1]
  NCTC2676_1_00803 (fragment) [VDR31533.1]
PLnc
  NCTC2676_1_00823 [VDR31552.1]
CE7
  NCTC2676_1_02226 (CaH) [VDR32921.1]
CE9
  NCTC2676_1_01911 (NagA) [VDR32610.1]
CE12+PL11
  NCTC2676_1_00239 (YesX) [VDR30989.1]
CE14
  NCTC2676_1_00756 (MshB) [VDR31486.1]
CBM22+CEnc+CBM22+GH10
  NCTC2676_1_02609 (XynA) [VDR33298.1]
CBM48+GH13
  NCTC2676_1_00460 (GlgB) (fragment) [VDR31200.1]
  NCTC2676_1_02267 (Glgx_2) [VDR32962.1]
  NCTC2676_1_02265 (TreZ) [VDR32960.1]
CBM50
  NCTC2676_1_00310 [VDR31057.1]
  NCTC2676_1_02039 [VDR32735.1]
  NCTC2676_1_01690 (Iap_2) [VDR32393.1]
CBM50+CBM50+CBM50+CBM50+GH23
  NCTC2676_1_01072 [VDR31793.1]

This is Kocuria rosea NCTC2676_1.